Pathway: Viral life cycle - HIV-1 - Trichinella spiralis
KEGG pathway tsp03250
Organism: Trichinella spiralis (Eukaryotes > Animals > other Ecdysozoa > Nematodes)
Derived from the reference map by orthology, which does not show that the pathway is active here.
Class: Genetic Information Processing > Information processing in viruses

## Interactions and regulation (reference wiring, genes placed by orthology)
- Tsp_03155 [HGS] binds Tsp_03768 [TSG101].
- Tsp_04091 [RAN] binds Tsp_03075 [XPO1].
- Tsp_05184 [AFF4] binds Tsp_07784 [CDK9]/Tsp_07785 [CDK9] and Tsp_01544 [CCNT].
- Tsp_07784 [CDK9]/Tsp_07785 [CDK9] phosphorylates Tsp_01978 [COBRA1] and Tsp_00705 [SUPT4H1]/Tsp_05866 [SUPT5H].

## Genes
- Tsp_09374: excinuclease ABC, C subunit [K18739]
- Tsp_12874: peptidyl-prolyl cis-trans isomerase NIMA-interacting 1 [K09578; EC 5.2.1.8]
- Tsp_15451: peptidyl-prolyl cis-trans isomerase NIMA-interacting 1 [K09578; EC 5.2.1.8]
- Tsp_08312: peptidyl-prolyl cis-trans isomerase NIMA-interacting 1 [K09578; EC 5.2.1.8]
- Tsp_06227: chromatin regulator subfamily B member 1 [K11648]
- Tsp_02745: putative RNA recognition motif protein [K14398]
- Tsp_00378: putative RanBP1 domain protein [K12172; EC 2.3.2.-]
- Tsp_00559: putative bromodomain protein [K04498; EC 2.3.1.48]
- Tsp_05985: putative bromodomain protein [K06062; EC 2.3.1.48]
- Tsp_07784: cell division protein kinase 9 [K02211; EC 2.7.11.22, 2.7.11.23]
- Tsp_07785: cell division protein kinase 9 [K02211; EC 2.7.11.22, 2.7.11.23]
- Tsp_01544: putative cyclin domain protein [K15188]
- Tsp_05184: hypothetical protein [K15185]
- Tsp_01978: hypothetical protein [K15180]
- Tsp_00705: transcription elongation factor SPT4 [K15171]
- Tsp_05866: transcription elongation factor SPT5 [K15172]
- Tsp_03075: CRM1 C family protein [K14290]
- Tsp_04091: GTP-binding nuclear protein ran-1 [K07936]
- Tsp_12023: furin [K01349; EC 3.4.21.75]
- Tsp_03155: hepatocyte growth factor-regulated tyrosine kinase substrate [K12182]
- Tsp_03768: tumor susceptibility protein 101 protein [K12183]
- Tsp_08316: charged multivesicular body protein 6 [K12195]
- Tsp_05614: charged multivesicular body protein 4c [K12194]
- Tsp_02106: putative apoptosis-linked protein 2-interacting protein X 1 [K12200]
- Tsp_05353: vacuolar protein sorting-associating protein 4A [K12196]
